A KEGG organism pathway
Organism: Bos indicus (zebu cattle) (Eukaryotes > Animals > Mammals > Artiodactyla)
Genes are placed on KEGG's reference pathway by orthology. The organism may not use every step.

Interactions and regulation (reference wiring, genes placed by orthology):
  DRD2 activates GNAI1 group (GNAI1, GNAI2, GNAI3, GNAO1).
  Calcium cation binds CALM1 group (CALM1, CALM2, CALML6, CALM3, CALML4, 109575003 [CALM], 109568081 [CALM]).
  CALM1 group activates ADCY1 group (ADCY1, ADCY2, ADCY3, ADCY4, ADCY5, ADCY6, ADCY7, ADCY8, ADCY9).
  ADCY1 group activates 3',5'-Cyclic AMP.
  3',5'-Cyclic AMP activates RAPGEF3/RAPGEF4.
  RAPGEF3/RAPGEF4 activates RAP1A/RAP1B.
  MRAS inhibits RAPGEF5.
  RAPGEF5 activates RAP1A/RAP1B.
  GDP binds RAP1A/RAP1B.
  DOCK4 activates RAP1A/RAP1B.
  RAP1GAP activates RAP1A/RAP1B.
  RAP1A/RAP1B activates APBB1IP, ARAP3, SRC, the complex of VAV2/VAV1/VAV3 + TIAM1, AFDN, KRIT1, RGS14, RASSF5, PRKD2/PRKD1/PRKD3, BRAF, MAP2K3/MAP2K6, PIK3CB group (PIK3CB, PIK3CD, PIK3CA, PIK3R1, PIK3R2, PIK3R3) and PLCE1.
  RAP1A/RAP1B inhibits ID1 and RALGDS.
  RALGDS activates RALA/RALB and RAC1/RAC2/RAC3.
  ID1 inhibits THBS1.
  ARAP3 activates RHOA.
  RHOA activates ACTG1/ACTB.
  APBB1IP activates TLN2/TLN1, PFN1 group (PFN1, PFN4, PFN3, PFN2, 109555128 [PFN]) and VASP/ENAH/EVL.
  TLN2/TLN1 activates ITGA2B/ITGB3.
  VASP/ENAH/EVL activates ACTG1/ACTB.
  PFN1 group activates ACTG1/ACTB.
  SRC activates CDC42.
  CDC42 activates ACTG1/ACTB and the complex of PRKCZ/PRKCI + PARD6A/PARD6G + PARD3.
  RASSF5 activates ITGAL/ITGB2/ITGB1.
  RGS14 activates ITGAL/ITGB2/ITGB1.
  KRIT1 activates CTNNB1.
  CTNNB1 activates CDH1.
  AFDN activates CTNND1.
  AFDN inhibits SIPA1.
  SIPA1 activates RAP1A/RAP1B.
  CTNND1 activates CDH1.
  The complex of VAV2/VAV1/VAV3 + TIAM1 activates RAC1/RAC2/RAC3.
  RAC1/RAC2/RAC3 activates the complex of PRKCZ/PRKCI + PARD6A/PARD6G + PARD3.
  PIK3CB group activates AKT2/AKT3.
  MAP2K3/MAP2K6 activates MAPK14/MAPK13.
  BRAF activates MAP2K1/MAP2K2.
  MAP2K1/MAP2K2 activates MAPK3/MAPK1 by phosphorylation.
  PRKD2/PRKD1/PRKD3 activates ITGAL/ITGB2/ITGB1.
  F2R group (F2R, F2RL3, LPAR1, LPAR2, LPAR3, LPAR5, ADORA2A, ADORA2B) activates 109567291 [GNAS]/109567292 [GNAS] and GNAQ.
  GNAQ activates PLCB3 group (PLCB3, PLCB1, PLCB4, PLCB2).
  PLCB3 group activates Diacylglycerol and Calcium cation.
  Calcium cation activates RASGRP2/109554125 [RASGRP2].
  RASGRP2/109554125 [RASGRP2] activates RAP1A/RAP1B.
  Diacylglycerol activates RASGRP3.
  RASGRP3 activates RAP1A/RAP1B.
  109567291 [GNAS]/109567292 [GNAS] activates ADCY1 group.
  SIPA1L1/109565308 [SIPA1L1] activates RAP1A/RAP1B.
  SIPA1L2 activates RAP1A/RAP1B.
  EGF group (EGF, FGF1, FGF2, FGF7, FGF3, FGF20, FGF8, FGF9, FGF18, FGF10, FGF16, FGF6, FGF22, FGF19, FGF21, FGF23, NGF, INS, IGF1, PDGFA, PDGFB, PDGFC, PDGFD, CSF1, KITLG, VEGFA, VEGFB, PGF, VEGFD, VEGFC, HGF, ANGPT1, ANGPT2, ANGPT4, EFNA5, EFNA1, EFNA3, EFNA4, EFNA2, 109558630 [PDGFB]) activates EGFR group (EGFR, FGFR1, FGFR2, FGFR3, FGFR4, NGFR, IGF1R, PDGFRA, PDGFRB, CSF1R, KIT, FLT1, FLT4, KDR, MET, TEK, EPHA2).
  EGFR group activates PLCB3 group and CRKL/CRK.
  CRKL/CRK activates RAPGEF1.
  RAPGEF1 activates RAP1A/RAP1B.
  CDH1 activates RAPGEF1.
  BCAR1 activates CRKL/CRK.
  CTNNB1 activates MAGI1/MAGI3.
  MAGI1/MAGI3 activates RAPGEF2/RAPGEF6.
  RAPGEF2/RAPGEF6 activates RAP1A/RAP1B.
  LAT activates the complex of LCP2 + FYB1 + SKAP1.
  PLCG1 activates Diacylglycerol and Calcium cation.
  Diacylglycerol activates PRKCA/PRKCB/PRKCG.
  PRKCA/PRKCB/PRKCG activates PRKD2/PRKD1/PRKD3.
  PRKD2/PRKD1/PRKD3 activates RAP1A/RAP1B.
  The complex of LCP2 + SKAP1 activates RAP1A/RAP1B.
  GTP binds RAP1A/RAP1B.
  KRAS group (KRAS, NRAS, RRAS, 109560940 [HRAS]) activates BRAF, RAF1 and PLCE1.
  KRAS group binds GTP.
  RAF1 activates MAP2K1/MAP2K2.

Genes:
  RAP1A (109555931): ras-related protein Rap-1A [K04353]
  RAP1B (109559248): ras-related protein Rap-1b [K07836]
  MRAS (109559860): ras-related protein M-Ras [K07831]
  RAPGEF5 (109557298): rap guanine nucleotide exchange factor 5 isoform X1 [K08019]
  DOCK4 (109557429): dedicator of cytokinesis protein 4 [K17697]
  GRIN2A (109578088): glutamate receptor ionotropic, NMDA 2A [K05209]
  GRIN2B (109559635): glutamate receptor ionotropic, NMDA 2B [K05210]
  CALM1 (109565417): calmodulin [K02183]
  109575003: calmodulin-alpha-like [K02183]
  CALM2 (109566056): calmodulin [K02183]
  109568081: calmodulin-like [K02183]
  CALML6 (109570679): LOW QUALITY PROTEIN: calmodulin-like protein 6 [K02183]
  CALM3 (109572535): calmodulin isoform X1 [K02183]
  CALML4 (109564712): calmodulin-like protein 4 isoform X1 [K02183]
  F2R (109564649): proteinase-activated receptor 1 [K03914]
  F2RL3 (109561166): proteinase-activated receptor 4 [K04236]
  LPAR1 (109563336): lysophosphatidic acid receptor 1 [K04289]
  LPAR1 (109563337): lysophosphatidic acid receptor 1 [K04289]
  LPAR2 (109561368): lysophosphatidic acid receptor 2 [K04291]
  LPAR3 (109556129): lysophosphatidic acid receptor 3 [K04294]
  LPAR5 (109558930): lysophosphatidic acid receptor 5 [K08390]
  ADORA2A (109570969): adenosine receptor A2a [K04266]
  ADORA2B (109573399): adenosine receptor A2b isoform X1 [K04267]
  109567291: guanine nucleotide-binding protein G(s) subunit alpha isoforms XLas-like [K04632]
  109567292: neuroendocrine secretory protein 55 [K04632]
  ADCY1 (109557525): adenylate cyclase type 1 [K08041; EC 4.6.1.1]
  ADCY2 (109574822): adenylate cyclase type 2 [K08042; EC 4.6.1.1]
  ADCY3 (109566330): adenylate cyclase type 3 [K08043; EC 4.6.1.1]
  ADCY4 (109564199): adenylate cyclase type 4 [K08044; EC 4.6.1.1]
  ADCY5 (109555842): adenylate cyclase type 5 [K08045; EC 4.6.1.1]
  ADCY6 (109559159): adenylate cyclase type 6 isoform X1 [K08046; EC 4.6.1.1]
  ADCY7 (109572478): adenylate cyclase type 7 isoform X1 [K08047; EC 4.6.1.1]
  ADCY8 (109568647): adenylate cyclase type 8 isoform X1 [K08048; EC 4.6.1.1]
  ADCY9 (109578364): adenylate cyclase type 9 isoform X1 [K08049; EC 4.6.1.1]
  RAPGEF3 (109559177): rap guanine nucleotide exchange factor 3 isoform X1 [K08014]
  RAPGEF4 (109566435): rap guanine nucleotide exchange factor 4 isoform X1 [K04351]
  GNAQ (109562978): guanine nucleotide-binding protein G(q) subunit alpha [K04634]
  PLCB3 (109554384): 1-phosphatidylinositol 4,5-bisphosphate phosphodiesterase beta-3 [K05858; EC 3.1.4.11]
  PLCB1 (109567852): 1-phosphatidylinositol 4,5-bisphosphate phosphodiesterase beta-1 isoform X1 [K05858; EC 3.1.4.11]
  PLCB4 (109567854): 1-phosphatidylinositol 4,5-bisphosphate phosphodiesterase beta-4 isoform X1 [K05858; EC 3.1.4.11]
  PLCB2 (109564927): LOW QUALITY PROTEIN: 1-phosphatidylinositol 4,5-bisphosphate phosphodiesterase beta-2 [K05858; EC 3.1.4.11]
  RASGRP3 (109565967): ras guanyl-releasing protein 3 isoform X1 [K12362]
  RASGRP2 (109554073): RAS guanyl-releasing protein 2 isoform X1 [K12361]
  109554125: LOW QUALITY PROTEIN: RAS guanyl-releasing protein 2-like [K12361]
  EGF (109559983): LOW QUALITY PROTEIN: pro-epidermal growth factor [K04357]
  FGF1 (109562156): fibroblast growth factor 1 isoform X1 [K18496]
  FGF2 (109570879): LOW QUALITY PROTEIN: fibroblast growth factor 2 [K18497]
  FGF7 (109565142): fibroblast growth factor 7 [K04358]
  FGF3 (109554256): fibroblast growth factor 4-like [K04358]
  FGF20 (109553379): fibroblast growth factor 20 [K04358]
  FGF8 (109579084): fibroblast growth factor 8 [K04358]
  FGF9 (109567047): fibroblast growth factor 9 [K04358]
  FGF18 (109575026): fibroblast growth factor 18 [K04358]
  FGF10 (109575038): fibroblast growth factor 10 [K04358]
  FGF16 (109555562): fibroblast growth factor 16 [K04358]
  FGF6 (109559742): fibroblast growth factor 6 [K04358]
  FGF22 (109561058): fibroblast growth factor 22 [K04358]
  FGF19 (109554150): fibroblast growth factor 19 [K22603]
  FGF21 (109572074): fibroblast growth factor 21 [K22429]
  FGF23 (109559743): fibroblast growth factor 23 [K22428]
  NGF (109555882): beta-nerve growth factor [K02582]
  INS (109554336): insulin isoform X1 [K04526]
  IGF1 (109559448): insulin-like growth factor I isoform X1 [K05459]
  PDGFA (109578611): platelet-derived growth factor subunit A isoform X1 [K04359]
  109558630: LOW QUALITY PROTEIN: platelet-derived growth factor subunit B-like [K17386]
  PDGFB (109559825): platelet-derived growth factor subunit B isoform X1 [K17386]
  PDGFC (109571395): platelet-derived growth factor C isoform X1 [K05450]
  PDGFD (109569805): platelet-derived growth factor D isoform X1 [K05450]
  CSF1 (109555962): macrophage colony-stimulating factor 1 isoform X1 [K05453]
  KITLG (109558333): kit ligand [K05461]
  VEGFA (109576576): LOW QUALITY PROTEIN: vascular endothelial growth factor A [K05448]
  VEGFB (109554117): vascular endothelial growth factor B [K16858]
  PGF (109565356): placenta growth factor isoform X1 [K16859]
  VEGFD (109555471): vascular endothelial growth factor D isoform X1 [K05449]
  VEGFC (109553526): vascular endothelial growth factor C [K05449]
  HGF (109557878): hepatocyte growth factor [K05460]
  ANGPT1 (109568635): angiopoietin-1 [K05465]
  ANGPT2 (109553451): angiopoietin-2 [K05466]
  ANGPT4 (109567329): angiopoietin-4 [K05467]
  EFNA5 (109562374): ephrin-A5 isoform X1 [K05462]
  EFNA1 (109553755): ephrin-A1 [K05462]
  EFNA3 (109553774): ephrin-A3 isoform X1 [K05462]
  EFNA4 (109553783): ephrin-A4 isoform X1 [K05462]
  EFNA2 (109561985): ephrin-A2 [K05462]
  EGFR (109576048): epidermal growth factor receptor [K04361; EC 2.7.10.1]
  FGFR1 (109553304): fibroblast growth factor receptor 1 isoform X1 [K04362; EC 2.7.10.1]
  FGFR2 (109553142): fibroblast growth factor receptor 2 isoform X1 [K05093; EC 2.7.10.1]
  FGFR3 (109560724): fibroblast growth factor receptor 3 isoform X1 [K05094; EC 2.7.10.1]
  FGFR4 (109561893): fibroblast growth factor receptor 4 isoform X1 [K05095; EC 2.7.10.1]
  NGFR (109574393): tumor necrosis factor receptor superfamily member 16 [K02583]
  IGF1R (109575129): insulin-like growth factor 1 receptor [K05087; EC 2.7.10.1]
  PDGFRA (109560475): platelet-derived growth factor receptor alpha [K04363; EC 2.7.10.1]
  PDGFRB (109562197): platelet-derived growth factor receptor beta isoform X1 [K05089; EC 2.7.10.1]
  CSF1R (109562194): macrophage colony-stimulating factor 1 receptor [K05090; EC 2.7.10.1]
  KIT (109560477): mast/stem cell growth factor receptor Kit isoform X1 [K05091; EC 2.7.10.1]
  FLT1 (109566823): vascular endothelial growth factor receptor 1 [K05096; EC 2.7.10.1]
  FLT4 (109561327): vascular endothelial growth factor receptor 3 isoform X1 [K05097; EC 2.7.10.1]
  KDR (109560478): vascular endothelial growth factor receptor 2 [K05098; EC 2.7.10.1]
  MET (109557411): LOW QUALITY PROTEIN: hepatocyte growth factor receptor [K05099; EC 2.7.10.1]
  TEK (109562825): angiopoietin-1 receptor isoform X1 [K05121; EC 2.7.10.1]
  EPHA2 (109574718): ephrin type-A receptor 2 [K05103; EC 2.7.10.1]
  CRKL (109570977): crk-like protein [K04438]
  CRK (109573847): adapter molecule crk isoform X1 [K04438]
  RAPGEF1 (109566561): rap guanine nucleotide exchange factor 1 isoform X1 [K06277]
  BCAR1 (109572528): breast cancer anti-estrogen resistance protein 1 [K05726]
  CDH1 (109572856): cadherin-1 [K05689]
  CTNNB1 (109576112): catenin beta-1 [K02105]
  MAGI1 (109576115): membrane-associated guanylate kinase, WW and PDZ domain-containing protein 1 isoform X1 [K05631]
  MAGI3 (109555908): membrane-associated guanylate kinase, WW and PDZ domain-containing protein 3 isoform X1 [K06112]
  RAPGEF2 (109571167): rap guanine nucleotide exchange factor 2 [K08018]
  RAPGEF6 (109561827): rap guanine nucleotide exchange factor 6 [K08020]
  LAT (109578681): linker for activation of T-cells family member 1 isoform X1 [K07362]
  FYB1 (109574977): FYN-binding protein isoform X1 [K17698]
  LCP2 (109574975): lymphocyte cytosolic protein 2 isoform X1 [K07361]
  SKAP1 (109574127): src kinase-associated phosphoprotein 1 isoform X1 [K17699]
  PLCG1 (109567698): 1-phosphatidylinositol 4,5-bisphosphate phosphodiesterase gamma-1 [K01116; EC 3.1.4.11]
  PRKCA (109573366): protein kinase C alpha type [K02677; EC 2.7.11.13]
  PRKCB (109578560): protein kinase C beta type isoform X1 [K19662; EC 2.7.11.13]
  PRKCG (109572998): protein kinase C gamma type [K19663; EC 2.7.11.13]
  PRKD2 (109572710): serine/threonine-protein kinase D2 [K06070; EC 2.7.11.13]
  PRKD1 (109575479): serine/threonine-protein kinase D1 isoform X1 [K06070; EC 2.7.11.13]
  PRKD3 (109565980): serine/threonine-protein kinase D3 [K06070; EC 2.7.11.13]
  DRD2 (109569207): D(2) dopamine receptor [K04145]
  GNAI1 (109557337): guanine nucleotide-binding protein G(i) subunit alpha-1 [K04630]
  GNAI2 (109576257): guanine nucleotide-binding protein G(i) subunit alpha-2 [K04630]
  GNAI3 (109555970): guanine nucleotide-binding protein G(k) subunit alpha [K04630]
  GNAO1 (109572786): guanine nucleotide-binding protein G(o) subunit alpha isoform X1 [K04534]
  RAP1GAP (109574162): rap1 GTPase-activating protein 1 isoform X1 [K17700]
  SIPA1L1 (109565307): signal-induced proliferation-associated 1-like protein 1 [K17701]
  109565308: signal-induced proliferation-associated 1-like protein 1 isoform X1 [K17701]
  SIPA1 (109554393): LOW QUALITY PROTEIN: signal-induced proliferation-associated protein 1 [K08013]
  SIPA1L2 (109553846): signal-induced proliferation-associated 1-like protein 2 isoform X1 [K17702]
  SIPA1L3 (109571709): signal-induced proliferation-associated 1-like protein 3 [K17703]
  ID1 (109567343): DNA-binding protein inhibitor ID-1 [K04680]
  THBS1 (109564916): thrombospondin-1 [K16857]
  RALGDS (109565671): ral guanine nucleotide dissociation stimulator [K08732]
  RALGDS (109565672): ral guanine nucleotide dissociation stimulator [K08732]
  RALA (109557564): ras-related protein Ral-A [K07834]
  RALB (109568603): ras-related protein Ral-B [K07835]
  RAC1 (109578192): ras-related C3 botulinum toxin substrate 1 [K04392]
  RAC2 (109559531): ras-related C3 botulinum toxin substrate 2 [K07860]
  RAC3 (109574290): ras-related C3 botulinum toxin substrate 3 [K07861]
  APBB1IP (109567912): amyloid beta A4 precursor protein-binding family B member 1-interacting protein [K17704]
  TLN2 (109565067): talin-2 isoform X1 [K06271]
  TLN1 (109563014): talin-1 isoform X1 [K06271]
  ITGA2B (109573568): integrin alpha-IIb [K06476]
  ITGB3 (109574140): integrin beta-3 isoform X1 [K06493]
  109555128: profilin-2-like [K05759]
  PFN1 (109573782): profilin-1 [K05759]
  PFN4 (109566339): profilin-4 [K05759]
  PFN3 (109561903): LOW QUALITY PROTEIN: profilin-3 [K05759]
  PFN2 (109559290): profilin-2 isoform X1 [K05759]
  VASP (109571760): vasodilator-stimulated phosphoprotein [K06274]
  ENAH (109570451): protein enabled homolog isoform X1 [K05746]
  EVL (109575436): ena/VASP-like protein isoform X1 [K23487]
  ACTG1 (109573916): actin, cytoplasmic 2 [K05692]
  ACTB (109578544): actin, cytoplasmic 1 [K05692]
  ARAP3 (109561086): LOW QUALITY PROTEIN: arf-GAP with Rho-GAP domain, ANK repeat and PH domain-containing protein 3 [K12490]
  RHOA (109576171): transforming protein RhoA [K04513]
  SRC (109567428): proto-oncogene tyrosine-protein kinase Src [K05704; EC 2.7.10.2]
  CDC42 (109574100): cell division control protein 42 homolog [K04393]
  VAV2 (109565687): LOW QUALITY PROTEIN: guanine nucleotide exchange factor VAV2 [K05730]
  VAV1 (109560955): proto-oncogene vav [K05730]
  VAV3 (109556793): guanine nucleotide exchange factor VAV3 [K05730]
  TIAM1 (109562052): T-lymphoma invasion and metastasis-inducing protein 1 [K05731]
  PARD3 (109567918): partitioning defective 3 homolog [K04237]
  PARD6A (109572619): partitioning defective 6 homolog alpha isoform X1 [K06093]
  PARD6G (109577957): partitioning defective 6 homolog gamma [K06093]
  PRKCZ (109570580): protein kinase C zeta type [K18952; EC 2.7.11.13]
  PRKCI (109558232): protein kinase C iota type [K06069; EC 2.7.11.13]
  AFDN (109564121): afadin isoform X1 [K05702]
  CTNND1 (109569589): catenin delta-1 isoform X1 [K05690]
  KRIT1 (109558197): krev interaction trapped protein 1 isoform X1 [K17705]
  RGS14 (109561901): regulator of G-protein signaling 14 [K17706]
  RASSF5 (109570657): ras association domain-containing protein 5 isoform X1 [K08015]
  ITGAL (109578145): integrin alpha-L [K05718]
  ITGB2 (109560786): integrin beta-2 [K06464]
  ITGB1 (109567924): integrin beta-1 isoform X1 [K05719]
  BRAF (109557698): serine/threonine-protein kinase B-raf isoform X1 [K04365; EC 2.7.11.1]
  RAF1 (109576053): LOW QUALITY PROTEIN: RAF proto-oncogene serine/threonine-protein kinase [K04366; EC 2.7.11.1]
  MAP2K1 (109564697): dual specificity mitogen-activated protein kinase kinase 1 isoform X1 [K04368; EC 2.7.12.2]
  MAP2K2 (109561751): dual specificity mitogen-activated protein kinase kinase 2 [K04369; EC 2.7.12.2]
  MAPK3 (109578667): mitogen-activated protein kinase 3 [K04371; EC 2.7.11.24]
  MAPK1 (109570973): mitogen-activated protein kinase 1 [K04371; EC 2.7.11.24]
  MAP2K3 (109574182): dual specificity mitogen-activated protein kinase kinase 3 [K04432; EC 2.7.12.2]
  MAP2K6 (109573853): dual specificity mitogen-activated protein kinase kinase 6 isoform X1 [K04433; EC 2.7.12.2]
  MAPK14 (109577010): mitogen-activated protein kinase 14 isoform X1 [K04441; EC 2.7.11.24]
  MAPK13 (109577419): mitogen-activated protein kinase 13 [K04441; EC 2.7.11.24]
  PIK3CB (109559805): phosphatidylinositol 4,5-bisphosphate 3-kinase catalytic subunit beta isoform [K00922; EC 2.7.1.153]
  PIK3CD (109570415): phosphatidylinositol 4,5-bisphosphate 3-kinase catalytic subunit delta isoform [K00922; EC 2.7.1.153]
  PIK3CA (109557823): LOW QUALITY PROTEIN: phosphatidylinositol 4,5-bisphosphate 3-kinase catalytic subunit alpha isoform [K00922; EC 2.7.1.153]
  PIK3R1 (109574805): LOW QUALITY PROTEIN: phosphatidylinositol 3-kinase regulatory subunit alpha [K02649]
  PIK3R2 (109561418): phosphatidylinositol 3-kinase regulatory subunit beta [K02649]
  PIK3R3 (109556345): phosphoinositide-3-kinase regulatory subunit alpha/beta/delta [K02649]
  AKT2 (109572496): RAC-beta serine/threonine-protein kinase [K04456; EC 2.7.11.1]
  AKT3 (109570286): RAC-gamma serine/threonine-protein kinase isoform X1 [K04456; EC 2.7.11.1]
  PLCE1 (109553155): 1-phosphatidylinositol 4,5-bisphosphate phosphodiesterase epsilon-1 isoform X1 [K05860; EC 3.1.4.11]
  109560940: GTPase HRas-like [K02833]
  KRAS (109559581): GTPase KRas isoform X1 [K07827]
  NRAS (109555890): GTPase NRas [K07828]
  RRAS (109572222): ras-related protein R-Ras [K07829]

Compounds on the reference map, across all species:
GDP; GTP; Calcium cation; Diacylglycerol; 3',5'-Cyclic AMP

The pathway described above: Rap1 signaling pathway - Bos indicus (zebu cattle)
KEGG pathway biu04015
Class: Environmental Information Processing > Signal transduction

Rap1 is a small GTPase that controls diverse processes, such as cell adhesion, cell-cell junction formation and cell polarity. Like all G proteins, Rap1 cycles between an inactive GDP-bound and an active GTP-bound conformation. A variety of extracellular signals control this cycle through the regulation of several unique guanine nucleotide exchange factors (GEFs) and GTPase activating proteins (GAPs). Rap1 plays a dominant role in the control of cell-cell and cell-matrix interactions by regulating the function of integrins and other adhesion molecules in various cell types. Rap1 also regulates MAP kinase (MAPK) activity in a manner highly dependent on the context of cell types.

Related pathways:
  MAPK signaling pathway; Ras signaling pathway; Calcium signaling pathway; PI3K-Akt signaling pathway; Focal adhesion; Adherens junction; T cell receptor signaling pathway; Regulation of actin cytoskeleton
